# Nitrogen metabolism - Halobacterium salinarum NRC-1
KEGG pathway hal00910
Organism: Halobacterium salinarum NRC-1 (Prokaryotes > Archaea > Methanobacteriota > Halobacterium)
Derived from the reference map by orthology, which does not show that the pathway is active here.
Class: Metabolism > Energy metabolism

The biological process of the nitrogen cycle is a complex interplay among different microorganisms catalyzing different reactions, where nitrogen is found in various oxidation states ranging from +5 in nitrate to -3 in ammonia. The core nitrogen cycle involves four reduction pathways and two oxidation pathways. Nitrogen fixation is the process of reducing atmospheric molecular nitrogen to ammonia, a biologically useful reduced form incorporated into amino acids and other vital compounds. The ability of fixing atmospheric nitrogen by the nitrogenase enzyme complex is present in restricted prokaryotes (diazotrophs). The other reduction pathways are assimilatory nitrate reduction and dissimilatory nitrate reduction both for conversion to ammonia, and denitrification. Denitrification is a respiration in which nitrate or nitrite is reduced as a terminal electron acceptor under low oxygen or anoxic conditions, producing gaseous nitrogen compounds (N2, NO and N2O) to the atmosphere. The two oxidation pathways are nitrification and anaerobic ammonium oxidation (anammox). Nitrification is the oxidation of ammonia (NH3) with oxygen into nitrite followed by the oxidation of nitrite into nitrate. The first step is performed by ammonia-oxidizing microorganisms (e.g., Nitrosomonas and Nitrosococcus) and the second step by nitrite-oxidizing microorganisms (e.g., Nitrobacter). Anammox is a biochemical process of oxidizing ammonium (NH4+) into dinitrogen gas (N2) using nitrite as an electron acceptor. It occurs in the anammoxosome, a membrane bound compartment inside the cytoplasm, of anammox bacteria (e.g., Planctomycetes).

Reactions
- Carbamoyl phosphate => Carbamate. ATP + Carbamate <=> ADP + Carbamoyl phosphate (R01395, EC 2.7.2.2). Catalysed by carbamate kinase: arcC (VNG_6316G).
- Ammonia => L-Glutamine. ATP + L-Glutamate + Ammonia <=> ADP + Orthophosphate + L-Glutamine (R00253, EC 6.3.1.2). Catalysed by glutamine synthetase: glnA (VNG_2093G).
- L-Glutamate <=> Ammonia. L-Glutamate + NAD+ + H2O <=> 2-Oxoglutarate + Ammonia + NADH + H+ (R00243, EC 1.4.1.3). Catalysed by glutamate dehydrogenase (NAD(P)+): gdhB (VNG_0161G), gdhA1 (VNG_0628G), gdhA2 (VNG_1204G).
- L-Glutamate <=> Ammonia. L-Glutamate + NADP+ + H2O <=> 2-Oxoglutarate + Ammonia + NADPH + H+ (R00248, EC 1.4.1.3). Catalysed by glutamate dehydrogenase (NAD(P)+): gdhB, gdhA1, gdhA2.
- CO2 => HCO3-. HCO3- + H+ <=> CO2 + H2O (R10092, EC 4.2.1.1). Catalysed by carbonic anhydrase: icfA (VNG_0841G).
